Organism: Phreatobacter aquaticus. Proteins placed by automatic annotation (unreviewed entries).

Other members. Genes: acpP (E8L99_15190, A0A4D7QI05)

Pathway: KDO(2)-lipid A biosynthesis (glycolipid biosynthesis) in Phreatobacter aquaticus.
